Regulon: Phvul.009G080000 targets
Species: Phaseolus vulgaris
Database: PlantRegMap
Method: promoter motif matches that lie in conserved elements or pass the FunTFBS conservation filter

Targets with a functional binding site (FunTFBS) (40):
Phvul.001G120900, Phvul.002G060000, Phvul.002G075600, Phvul.002G194500, Phvul.002G249500, Phvul.002G309800, Phvul.002G310800, Phvul.002G321000, Phvul.003G118300, Phvul.003G139500, Phvul.003G250100, Phvul.004G031600, Phvul.004G078700, Phvul.004G177200, Phvul.005G046200, Phvul.005G101200, Phvul.006G080500, Phvul.006G120800, Phvul.006G156400, Phvul.006G178800, Phvul.006G198600, Phvul.007G004700, Phvul.007G032000, Phvul.007G045200, Phvul.007G084000,
Phvul.007G158900, Phvul.007G266900, Phvul.008G012200, Phvul.008G028700, Phvul.008G033200, Phvul.008G033400, Phvul.008G211300, Phvul.008G267000, Phvul.009G014400, Phvul.009G140600, Phvul.009G233400, Phvul.009G240700, Phvul.010G123500, Phvul.010G162200, Phvul.011G059600

Targets with a motif in a conserved element (79):
Phvul.002G139700, Phvul.003G174800, Phvul.003G139100, Phvul.002G285800, Phvul.007G271800, Phvul.011G120600, Phvul.009G031400, Phvul.005G133700, Phvul.009G184300, Phvul.003G283600, Phvul.007G129400, Phvul.009G245000, Phvul.002G306000, Phvul.003G030700, Phvul.001G060600, Phvul.009G030300, Phvul.002G032400, Phvul.011G064400, Phvul.004G148800, Phvul.005G135600, Phvul.006G167100, Phvul.004G069600, Phvul.001G206800, Phvul.001G180800, Phvul.007G211000,
Phvul.007G222900, Phvul.008G170800, Phvul.002G119100, Phvul.005G071400, Phvul.004G131400, Phvul.010G100500, Phvul.004G143500, Phvul.008G100100, Phvul.011G064200, Phvul.001G106900, Phvul.006G077100, Phvul.009G132400, Phvul.001G106200, Phvul.005G071300, Phvul.003G134100, Phvul.011G054000, Phvul.009G023200, Phvul.007G053700, Phvul.010G090100, Phvul.007G233100, Phvul.006G148600, Phvul.002G030100, Phvul.004G161200, Phvul.007G002400, Phvul.003G142300,
Phvul.002G287300, Phvul.002G017000, Phvul.005G055500, Phvul.011G053900, Phvul.003G146800, Phvul.001G029200, Phvul.009G102500, Phvul.001G103700, Phvul.001G035100, Phvul.006G023100, Phvul.005G123500, Phvul.002G133300, Phvul.003G232200, Phvul.009G184100, Phvul.002G103400, Phvul.008G245600, Phvul.001G123300, Phvul.003G240900, Phvul.002G023400, Phvul.010G120900, Phvul.005G008800, Phvul.001G187000, Phvul.006G209000, Phvul.008G058300, Phvul.004G152600,
Phvul.001G026200, Phvul.008G143900, Phvul.002G050300, Phvul.011G064300
